Phosphatidylglycerol biosynthesis in Anaerobacillus isosaccharinicus

Class: Phospholipid metabolism. Proteins placed by automatic annotation (unreviewed entries).

Sub-pathway: phosphatidylglycerol from CDP-diacylglycerol
Step 1 of 2: CDP-diacylglycerol--glycerol-3-phosphate 1-phosphatidyltransferase (EC 2.7.8.5). Genes: pgsA (AWH56_017680, A0A1S2M997)
  a CDP-1,2-diacyl-sn-glycerol + sn-glycerol 3-phosphate = a 1,2-diacyl-sn-glycero-3-phospho-(1'-sn-glycero-3'-phosphate) + CMP + H(+) [RHEA:12593]
